Organism: Streptomyces himalayensis subsp. aureolus. Proteins placed by automatic annotation (unreviewed entries).

Member: glucosamine-1-phosphate N-acetyltransferase (EC 2.3.1.157); UDP-N-acetylglucosamine diphosphorylase (EC 2.7.7.23). Genes: glmU (H1V43_29265, A0A7W2D6B7)
  alpha-D-glucosamine 1-phosphate + acetyl-CoA = N-acetyl-alpha-D-glucosamine 1-phosphate + CoA + H(+) [RHEA:13725]
  N-acetyl-alpha-D-glucosamine 1-phosphate + UTP + H(+) = UDP-N-acetyl-alpha-D-glucosamine + diphosphate [RHEA:13509]

Pathway: LPS lipid A biosynthesis (bacterial outer membrane biogenesis) in Streptomyces himalayensis subsp. aureolus.
